Organism: Arabidopsis thaliana
Source: MapMan bin assignment (MapMan store resource 532)

Sulfate transporter (12):
AST56, AST91, SULTR1;1, SULTR1;2, SULTR1;3, SULTR2;1, SULTR3;1, SULTR3;2, SULTR3;4, SULTR3;5, SULTR4;1, SULTR4;2

Molybdate transporter (2):
- MOT1 (molybdate transporter 1)
- MOT2 (sulfate transmembrane transporter)

MapMan bin: Solute transport > carrier-mediated transport > APC superfamily > SulP family
Identifier: 24.2.3.1
Parent bin: Solute transport > carrier-mediated transport > APC superfamily
Child terms with annotated genes: Solute transport > carrier-mediated transport > APC superfamily > SulP family > sulfate transporter (SULTR) (12); Solute transport > carrier-mediated transport > APC superfamily > SulP family > molybdate transporter (MOT) (2)
